Solute transport > carrier-mediated transport > maltose transporter (MEX)
Chenopodium quinoa, MapMan bin assignment (MapMan store resource 546)

Identifier: 24.2.14
Parent bin: Solute transport > carrier-mediated transport

Genes assigned to this bin (2):
- aur62002252-ra
- aur62015463-ra
